Glycogen biosynthesis in Ancylobacter novellus DSM 506

Class: Glycan biosynthesis. Proteins placed by automatic annotation (unreviewed entries).

Member: glucose-1-phosphate adenylyltransferase (EC 2.7.7.27). Genes: glgC (Snov_2558, D7A4J0)
  alpha-D-glucose 1-phosphate + ATP + H(+) = ADP-alpha-D-glucose + diphosphate [RHEA:12120]
Member: starch synthase (EC 2.4.1.21). Genes: glgA (Snov_2557, D7A4I9)
  [(1->4)-alpha-D-glucosyl](n) + ADP-alpha-D-glucose = [(1->4)-alpha-D-glucosyl](n+1) + ADP + H(+) [RHEA:18189]
Other members. Genes: glgB (Snov_2559, D7A4J1)
